A KEGG organism pathway
Organism: Exiguobacterium marinum (Prokaryotes > Bacteria > Bacilli > Exiguobacterium)
Genes are placed on KEGG's reference pathway by orthology. The organism may not use every step.

Reaction sequence 1 (genes listed for only part of it):
1) Palmitoyl-CoA => trans-Hexadec-2-enoyl-CoA. Reaction R01279. No gene is listed for this step.
2) trans-Hexadec-2-enoyl-CoA <=> (S)-3-Hydroxyhexadecanoyl-CoA. (S)-3-Hydroxyhexadecanoyl-CoA <=> trans-Hexadec-2-enoyl-CoA + H2O (R04738, EC 4.2.1.17). Catalysed by enoyl-CoA hydratase: PTI97_07790.
3) (S)-3-Hydroxyhexadecanoyl-CoA <=> 3-Oxopalmitoyl-CoA. (S)-3-Hydroxyhexadecanoyl-CoA + NAD+ <=> 3-Oxopalmitoyl-CoA + NADH + H+ (R04737, EC 1.1.1.35). Catalysed by 3-hydroxyacyl-CoA dehydrogenase: PTI97_09755.
4) 3-Oxopalmitoyl-CoA <=> Tetradecanoyl-CoA + Acetyl-CoA. Tetradecanoyl-CoA + Acetyl-CoA <=> CoA + 3-Oxopalmitoyl-CoA (R03991, EC 2.3.1.16). Catalysed by acetyl-CoA acyltransferase: PTI97_09750.
5) Tetradecanoyl-CoA => trans-Tetradec-2-enoyl-CoA. Reaction R03990. No gene is listed for this step.
6) trans-Tetradec-2-enoyl-CoA <=> (S)-3-Hydroxytetradecanoyl-CoA. (S)-3-Hydroxytetradecanoyl-CoA <=> trans-Tetradec-2-enoyl-CoA + H2O (R04740, EC 4.2.1.17). Catalysed by enoyl-CoA hydratase: PTI97_07790.
7) (S)-3-Hydroxytetradecanoyl-CoA <=> 3-Oxotetradecanoyl-CoA. (S)-3-Hydroxytetradecanoyl-CoA + NAD+ <=> 3-Oxotetradecanoyl-CoA + NADH (R04739, EC 1.1.1.35). Catalysed by 3-hydroxyacyl-CoA dehydrogenase: PTI97_09755.
8) 3-Oxotetradecanoyl-CoA <=> Lauroyl-CoA + Acetyl-CoA. Lauroyl-CoA + Acetyl-CoA <=> CoA + 3-Oxotetradecanoyl-CoA (R03858, EC 2.3.1.16). Catalysed by acetyl-CoA acyltransferase: PTI97_09750.
9) Lauroyl-CoA => 2-trans-Dodecenoyl-CoA. Reaction R03857. No gene is listed for this step.
10) 2-trans-Dodecenoyl-CoA <=> (S)-3-Hydroxydodecanoyl-CoA. (S)-3-Hydroxydodecanoyl-CoA <=> 2-trans-Dodecenoyl-CoA + H2O (R04170, EC 4.2.1.17). Catalysed by enoyl-CoA hydratase: PTI97_07790.
11) (S)-3-Hydroxydodecanoyl-CoA <=> 3-Oxododecanoyl-CoA. (S)-3-Hydroxydodecanoyl-CoA + NAD+ <=> 3-Oxododecanoyl-CoA + NADH + H+ (R04741, EC 1.1.1.35). Catalysed by 3-hydroxyacyl-CoA dehydrogenase: PTI97_09755.
12) 3-Oxododecanoyl-CoA <=> Decanoyl-CoA + Acetyl-CoA. Decanoyl-CoA + Acetyl-CoA <=> CoA + 3-Oxododecanoyl-CoA (R04742, EC 2.3.1.16). Catalysed by acetyl-CoA acyltransferase: PTI97_09750.
13) Decanoyl-CoA => trans-Dec-2-enoyl-CoA. Reaction R04754. No gene is listed for this step.
14) trans-Dec-2-enoyl-CoA <=> (S)-Hydroxydecanoyl-CoA. (S)-Hydroxydecanoyl-CoA <=> trans-Dec-2-enoyl-CoA + H2O (R04744, EC 4.2.1.17). Catalysed by enoyl-CoA hydratase: PTI97_07790.
15) (S)-Hydroxydecanoyl-CoA <=> 3-Oxodecanoyl-CoA. (S)-Hydroxydecanoyl-CoA + NAD+ <=> 3-Oxodecanoyl-CoA + NADH + H+ (R04743, EC 1.1.1.35). Catalysed by 3-hydroxyacyl-CoA dehydrogenase: PTI97_09755.
16) 3-Oxodecanoyl-CoA <=> Octanoyl-CoA + Acetyl-CoA. Octanoyl-CoA + Acetyl-CoA <=> CoA + 3-Oxodecanoyl-CoA (R03778, EC 2.3.1.16). Catalysed by acetyl-CoA acyltransferase: PTI97_09750.
17) Octanoyl-CoA => trans-Oct-2-enoyl-CoA. Reaction R03777. No gene is listed for this step.
18) trans-Oct-2-enoyl-CoA <=> (S)-3-Hydroxyoctanoyl-CoA. (S)-3-Hydroxyoctanoyl-CoA <=> trans-Oct-2-enoyl-CoA + H2O (R04746, EC 4.2.1.17). Catalysed by enoyl-CoA hydratase: PTI97_07790.
19) (S)-3-Hydroxyoctanoyl-CoA <=> 3-Oxooctanoyl-CoA. (S)-3-Hydroxyoctanoyl-CoA + NAD+ <=> 3-Oxooctanoyl-CoA + NADH + H+ (R04745, EC 1.1.1.35). Catalysed by 3-hydroxyacyl-CoA dehydrogenase: PTI97_09755.
20) 3-Oxooctanoyl-CoA <=> Hexanoyl-CoA + Acetyl-CoA. Hexanoyl-CoA + Acetyl-CoA <=> CoA + 3-Oxooctanoyl-CoA (R04747, EC 2.3.1.16). Catalysed by acetyl-CoA acyltransferase: PTI97_09750.
21) Hexanoyl-CoA => trans-Hex-2-enoyl-CoA. Reaction R04751. No gene is listed for this step.
22) trans-Hex-2-enoyl-CoA <=> (S)-Hydroxyhexanoyl-CoA. Reaction R04749. No gene is listed for this step.
23) (S)-Hydroxyhexanoyl-CoA <=> 3-Oxohexanoyl-CoA. (S)-Hydroxyhexanoyl-CoA + NAD+ <=> 3-Oxohexanoyl-CoA + NADH + H+ (R04748, EC 1.1.1.35). Catalysed by 3-hydroxyacyl-CoA dehydrogenase: PTI97_09755.
24) 3-Oxohexanoyl-CoA <=> Butanoyl-CoA + Acetyl-CoA. Acetyl-CoA + Butanoyl-CoA <=> CoA + 3-Oxohexanoyl-CoA (R01177, EC 2.3.1.16). Catalysed by acetyl-CoA acyltransferase: PTI97_09750.
25) Butanoyl-CoA => Crotonoyl-CoA. Reaction R01175. No gene is listed for this step.
26) Crotonoyl-CoA <=> (S)-3-Hydroxybutanoyl-CoA. (S)-3-Hydroxybutanoyl-CoA <=> Crotonoyl-CoA + H2O (R03026, EC 4.2.1.17). Catalysed by enoyl-CoA hydratase: PTI97_07790.
27) (S)-3-Hydroxybutanoyl-CoA <=> Acetoacetyl-CoA. (S)-3-Hydroxybutanoyl-CoA + NAD+ <=> Acetoacetyl-CoA + NADH + H+ (R01975, EC 1.1.1.35). Catalysed by 3-hydroxyacyl-CoA dehydrogenase: PTI97_09755.
28) Acetoacetyl-CoA <=> Acetyl-CoA. 2 Acetyl-CoA <=> CoA + Acetoacetyl-CoA (R00238, EC 2.3.1.16). Catalysed by acetyl-CoA acyltransferase: PTI97_09750.

Further reactions:
* Hexadecanoic acid <=> Palmitoyl-CoA. ATP + Hexadecanoic acid + CoA <=> AMP + Palmitoyl-CoA + Diphosphate (R01280, EC 6.2.1.3). Catalysed by long-chain-fatty-acid---CoA ligase: PTI97_00060, PTI97_03465, PTI97_04120.
* Primary alcohol <=> Aldehyde. Primary alcohol + NAD+ <=> Aldehyde + NADH + H+ (R00623, EC 1.1.1.1). Catalysed by acetaldehyde dehydrogenase / alcohol dehydrogenase: adhE (PTI97_06650); alcohol dehydrogenase, propanol-preferring: adhP (PTI97_00195).
* Aldehyde <=> Fatty acid. Aldehyde + NAD+ + H2O <=> Fatty acid + NADH + H+ (R00631, EC 1.2.1.3). Catalysed by aldehyde dehydrogenase (NAD+): PTI97_02720.

Name of this pathway: Fatty acid degradation - Exiguobacterium marinum
KEGG pathway emm00071
Class: Metabolism > Lipid metabolism

Modules complete in this genome:
* beta-Oxidation, acyl-CoA synthesis (M00086)
